Organism: Capsicum annuum
Source: MapMan bin assignment (PLAZA 5.0)

Genes assigned to this bin (2):
- CAN.G134.96
- CAN.G134.97

MapMan bin: RNA biosynthesis > RNA polymerase II-dependent transcription > transcription co-activation > MEDIATOR complex > tail module > component MED14
Identifier: 15.3.4.4.3.4
Parent bin: RNA biosynthesis > RNA polymerase II-dependent transcription > transcription co-activation > MEDIATOR complex > tail module
